# Pentose phosphate pathway - Limulus polyphemus (Atlantic horseshoe crab)
KEGG pathway lpol00030
Organism: Limulus polyphemus (Atlantic horseshoe crab) (Eukaryotes > Animals > other Arthropods > Chelicerates)
Projected from a reference pathway through KEGG orthologs, so not all of it need apply to this organism.
Class: Metabolism > Carbohydrate metabolism

The pentose phosphate pathway is a process of glucose turnover that produces NADPH as reducing equivalents and pentoses as essential parts of nucleotides. There are two different phases in the pathway. One is irreversible oxidative phase in which glucose-6P is converted to ribulose-5P by oxidative decarboxylation, and NADPH is generated. The other is reversible non-oxidative phase in which phosphorylated sugars are interconverted to generate xylulose-5P, ribulose-5P, and ribose-5P. Phosphoribosyl pyrophosphate (PRPP) formed from ribose-5P is an activated compound used in the biosynthesis of histidine and purine/pyrimidine nucleotides. This pathway map also shows the Entner-Doudoroff pathway where 6-P-gluconate is dehydrated and then cleaved into pyruvate and glyceraldehyde-3P.

Pentose phosphate pathway (Pentose phosphate cycle) (module M00004, complete in this genome)
1. beta-D-Glucose 6-phosphate => D-Glucono-1,5-lactone 6-phosphate. beta-D-Glucose 6-phosphate + NADP+ <=> D-Glucono-1,5-lactone 6-phosphate + NADPH + H+ (R02736, EC 1.1.1.363, 1.1.1.49). Catalysed by glucose-6-phosphate 1-dehydrogenase: Zw (106463601), 106478421. Alternatively: beta-D-Glucose 6-phosphate + NAD+ <=> D-Glucono-1,5-lactone 6-phosphate + NADH + H+ (R10907, EC 1.1.1.363). Catalysed by glucose-6-phosphate 1-dehydrogenase: Zw, 106478421.
2. D-Glucono-1,5-lactone 6-phosphate => 6-Phospho-D-gluconate. D-Glucono-1,5-lactone 6-phosphate + H2O <=> 6-Phospho-D-gluconate (R02035, EC 3.1.1.31). Catalysed by 6-phosphogluconolactonase: 106467350.
3. 6-Phospho-D-gluconate => D-Ribulose 5-phosphate. 6-Phospho-D-gluconate + NADP+ <=> D-Ribulose 5-phosphate + CO2 + NADPH + H+ (R01528, EC 1.1.1.44). Catalysed by 6-phosphogluconate dehydrogenase: Pgd (106459107). Alternatively: 6-Phospho-D-gluconate + NAD+ <=> D-Ribulose 5-phosphate + CO2 + NADH + H+ (R10221, EC 1.1.1.343). Catalysed by 6-phosphogluconate dehydrogenase: Pgd.
4. D-Ribulose 5-phosphate <=> D-Xylulose 5-phosphate (R01529, EC 5.1.3.1). Catalysed by ribulose-phosphate 3-epimerase: Rpe (106478845).
5. From the product of step 3: D-Ribulose 5-phosphate <=> D-Ribose 5-phosphate. D-Ribose 5-phosphate <=> D-Ribulose 5-phosphate (R01056, EC 5.3.1.6). Catalysed by ribose 5-phosphate isomerase A: Rpi (106475598).
6. D-Ribose 5-phosphate + D-Xylulose 5-phosphate <=> Sedoheptulose 7-phosphate + D-Glyceraldehyde 3-phosphate. Sedoheptulose 7-phosphate + D-Glyceraldehyde 3-phosphate <=> D-Ribose 5-phosphate + D-Xylulose 5-phosphate (R01641, EC 2.2.1.1). Catalysed by transketolase: 106462530, 106474077.
7. Sedoheptulose 7-phosphate + D-Glyceraldehyde 3-phosphate <=> D-Erythrose 4-phosphate + D-Fructose 6-phosphate (R08575, EC 2.2.1.2). Catalysed by transaldolase: Taldo (106468242).
8. D-Erythrose 4-phosphate + D-Xylulose 5-phosphate <=> D-Fructose 6-phosphate + D-Glyceraldehyde 3-phosphate. D-Fructose 6-phosphate + D-Glyceraldehyde 3-phosphate <=> D-Erythrose 4-phosphate + D-Xylulose 5-phosphate (R01067, EC 2.2.1.1). Catalysed by transketolase: 106462530, 106474077.
9. D-Fructose 6-phosphate <=> alpha-D-Glucose 6-phosphate. alpha-D-Glucose 6-phosphate <=> D-Fructose 6-phosphate (R13199, EC 5.3.1.9). Catalysed by glucose-6-phosphate isomerase: Pgi (106462108).
10. alpha-D-Glucose 6-phosphate <=> beta-D-Glucose 6-phosphate (R02739, EC 5.3.1.9). Catalysed by glucose-6-phosphate isomerase: Pgi.

Further reactions
D-Fructose 6-phosphate => D-Fructose 1,6-bisphosphate. ATP + D-Fructose 6-phosphate <=> ADP + D-Fructose 1,6-bisphosphate (R00756, EC 2.7.1.11). Catalysed by 6-phosphofructokinase 1: 106457372, 106461543, 106470090, 106472501.
D-Fructose 1,6-bisphosphate <=> D-Glyceraldehyde 3-phosphate. D-Fructose 1,6-bisphosphate <=> Glycerone phosphate + D-Glyceraldehyde 3-phosphate (R01068, EC 4.1.2.13). Catalysed by fructose-bisphosphate aldolase, class I: 106463669, 106467131, 106470444, 106476272.
D-Ribose 5-phosphate <=> 5-Phospho-alpha-D-ribose 1-diphosphate. ATP + D-Ribose 5-phosphate <=> AMP + 5-Phospho-alpha-D-ribose 1-diphosphate (R01049, EC 2.7.6.1). Catalysed by ribose-phosphate pyrophosphokinase: 106469810, 106472079.
D-Fructose 1,6-bisphosphate => D-Fructose 6-phosphate. D-Fructose 1,6-bisphosphate + H2O <=> D-Fructose 6-phosphate + Orthophosphate (R00762, EC 3.1.3.11). Catalysed by fructose-1,6-bisphosphatase I: 106464729, 106466884, 106469317, 106477139.
alpha-D-Glucose 6-phosphate <=> beta-D-Fructose 6-phosphate (R02740, EC 5.3.1.9). Catalysed by glucose-6-phosphate isomerase: Pgi.
D-Glycerate => 2-Phospho-D-glycerate. D-Glycerate + ATP <=> 2-Phospho-D-glycerate + ADP (R08572, EC 2.7.1.165). Catalysed by glycerate 2-kinase: 106458801.
D-Glucono-1,5-lactone => D-Gluconic acid. D-Glucono-1,5-lactone + H2O <=> D-Gluconic acid (R01519, EC 3.1.1.17). Catalysed by gluconolactonase: 106471304, 106472656.
D-Ribose <=> D-Ribose 5-phosphate. ATP + D-Ribose <=> ADP + D-Ribose 5-phosphate (R01051, EC 2.7.1.15). Catalysed by ribokinase: 106478414.
alpha-D-Ribose 1-phosphate <=> D-Ribose 5-phosphate (R01057, EC 5.4.2.2). Catalysed by phosphoglucomutase: Pgm1 (106466774).
Sedoheptulose => Sedoheptulose 7-phosphate. ATP + Sedoheptulose <=> ADP + Sedoheptulose 7-phosphate (R01844, EC 2.7.1.14). Catalysed by sedoheptulokinase: 106465735.
2-Deoxy-D-ribose 5-phosphate <=> D-Glyceraldehyde 3-phosphate. 2-Deoxy-D-ribose 5-phosphate <=> D-Glyceraldehyde 3-phosphate + Acetaldehyde (R01066, EC 4.1.2.4). Catalysed by deoxyribose-phosphate aldolase: Dera (106459354).
Deoxyribose <=> 2-Deoxy-D-ribose 5-phosphate. 2-Deoxy-D-ribose 5-phosphate + ADP <=> Deoxyribose + ATP (R02750, EC 2.7.1.15). Catalysed by ribokinase: 106478414.

Modules complete in this genome
Pentose phosphate pathway (Pentose phosphate cycle) (M00004)
PRPP biosynthesis, ribose-5P => PRPP (M00005)
Pentose phosphate pathway, oxidative phase, glucose-6P => ribulose-5P (M00006)
Pentose phosphate pathway, non-oxidative phase, fructose-6P => ribose-5P (M00007)
